Lipoprotein biosynthesis (N-acyl transfer) in Rathayibacter toxicus

Class: Protein modification. Proteins placed by automatic annotation (unreviewed entries).

Member: apolipoprotein N-acyltransferase (EC 2.3.1.269). Genes: lnt (VT73_07060, A0A0C5B9Y3)
  N-terminal S-1,2-diacyl-sn-glyceryl-L-cysteinyl-[lipoprotein] + a glycerophospholipid = N-acyl-S-1,2-diacyl-sn-glyceryl-L-cysteinyl-[lipoprotein] + a 2-acyl-sn-glycero-3-phospholipid + H(+) [RHEA:48228]
